# Lipid metabolism > sphingolipid biosynthesis > ceramide glucosyltransferase (GCS)

Organism: Vaccinium macrocarpon
Source: MapMan bin assignment (PLAZA 5.0)

Genes assigned to this bin (2):
- vmacro10852
- vmacro06252

Identifier: 5.4.12
Parent bin: Lipid metabolism > sphingolipid biosynthesis
